Glycolysis / Gluconeogenesis - Bradyrhizobium daqingense
KEGG pathway bdg00010
Organism: Bradyrhizobium daqingense (Prokaryotes > Bacteria > Alphaproteobacteria > Bradyrhizobium)
Genes are placed on KEGG's reference pathway by orthology. The organism may not use every step.
Class: Metabolism > Carbohydrate metabolism

Glycolysis is the process of converting glucose into pyruvate and generating small amounts of ATP (energy) and NADH (reducing power). It is a central pathway that produces important precursor metabolites: six-carbon compounds of glucose-6P and fructose-6P and three-carbon compounds of glycerone-P, glyceraldehyde-3P, glycerate-3P, phosphoenolpyruvate, and pyruvate. Acetyl-CoA, another important precursor metabolite, is produced by oxidative decarboxylation of pyruvate. When the enzyme genes of this pathway are examined in completely sequenced genomes, the reaction steps of three-carbon compounds from glycerone-P to pyruvate form a conserved core module, which is found in almost all organisms and which sometimes contains operon structures in bacterial genomes. Gluconeogenesis is a synthesis pathway of glucose from noncarbohydrate precursors. It is essentially a reversal of glycolysis with minor variations of alternative paths.

Glycolysis (Embden-Meyerhof pathway), glucose => pyruvate (module M00001, complete in this genome)
(1) alpha-D-Glucose => alpha-D-Glucose 6-phosphate. ATP + alpha-D-Glucose <=> ADP + alpha-D-Glucose 6-phosphate (R01786, EC 2.7.1.2). Catalysed by glucokinase: glk (LPJ38_24835), glk (LPJ38_29385).
(2) alpha-D-Glucose 6-phosphate <=> D-Fructose 6-phosphate (R13199, EC 5.3.1.9). Catalysed by transaldolase / glucose-6-phosphate isomerase: LPJ38_13680.
(3) D-Fructose 6-phosphate => D-Fructose 1,6-bisphosphate. ATP + D-Fructose 6-phosphate <=> ADP + D-Fructose 1,6-bisphosphate (R00756, EC 2.7.1.11). Catalysed by 6-phosphofructokinase 2: LPJ38_29390.
(4) D-Fructose 1,6-bisphosphate <=> Glycerone phosphate + D-Glyceraldehyde 3-phosphate (R01068, EC 4.1.2.13). Catalysed by fructose-bisphosphate aldolase, class I: LPJ38_37875; fructose-bisphosphate aldolase, class II: fba (LPJ38_15695), fba (LPJ38_37870).
(5) Glycerone phosphate <=> D-Glyceraldehyde 3-phosphate. D-Glyceraldehyde 3-phosphate <=> Glycerone phosphate (R01015, EC 5.3.1.1). Catalysed by triosephosphate isomerase (TIM): tpiA (LPJ38_25810).
(6) D-Glyceraldehyde 3-phosphate <=> 3-Phospho-D-glyceroyl phosphate. D-Glyceraldehyde 3-phosphate + Orthophosphate + NAD+ <=> 3-Phospho-D-glyceroyl phosphate + NADH + H+ (R01061, EC 1.2.1.12). Catalysed by glyceraldehyde 3-phosphate dehydrogenase (phosphorylating): gap (LPJ38_37860).
(7) 3-Phospho-D-glyceroyl phosphate <=> 3-Phospho-D-glycerate. ATP + 3-Phospho-D-glycerate <=> ADP + 3-Phospho-D-glyceroyl phosphate (R01512, EC 2.7.2.3). Catalysed by phosphoglycerate kinase: LPJ38_37865.
(8) 3-Phospho-D-glycerate <=> 2-Phospho-D-glycerate. 2-Phospho-D-glycerate <=> 3-Phospho-D-glycerate (R01518, EC 5.4.2.11). Catalysed by 2,3-bisphosphoglycerate-dependent phosphoglycerate mutase: LPJ38_04095.
(9) 2-Phospho-D-glycerate <=> Phosphoenolpyruvate. 2-Phospho-D-glycerate <=> Phosphoenolpyruvate + H2O (R00658, EC 4.2.1.11). Catalysed by enolase 1/2/3: eno (LPJ38_25760).
(10) Phosphoenolpyruvate => Pyruvate. ATP + Pyruvate <=> ADP + Phosphoenolpyruvate (R00200, EC 2.7.1.40). Catalysed by pyruvate kinase: pyk (LPJ38_12090).

Gluconeogenesis, oxaloacetate => fructose-6P (module M00003, complete in this genome)
(1) Oxaloacetate => Phosphoenolpyruvate. ATP + Oxaloacetate <=> ADP + Phosphoenolpyruvate + CO2 (R00341, EC 4.1.1.49). Catalysed by phosphoenolpyruvate carboxykinase (ATP): LPJ38_07915.
(2) Phosphoenolpyruvate <=> 2-Phospho-D-glycerate. Reaction R00658 (eno), as in step 9 of module M00001.
(3) 2-Phospho-D-glycerate <=> 3-Phospho-D-glycerate. Reaction R01518 (LPJ38_04095), as in step 8 of module M00001.
(4) 3-Phospho-D-glycerate <=> 3-Phospho-D-glyceroyl phosphate. Reaction R01512 (LPJ38_37865), as in step 7 of module M00001.
(5) 3-Phospho-D-glyceroyl phosphate <=> D-Glyceraldehyde 3-phosphate. Reaction R01061 (gap), as in step 6 of module M00001.
(6) D-Glyceraldehyde 3-phosphate <=> Glycerone phosphate. Reaction R01015 (tpiA), as in step 5 of module M00001.
(7) Glycerone phosphate + D-Glyceraldehyde 3-phosphate <=> D-Fructose 1,6-bisphosphate. Reaction R01068 (LPJ38_37875, fba), as in step 4 of module M00001.
(8) D-Fructose 1,6-bisphosphate => D-Fructose 6-phosphate. D-Fructose 1,6-bisphosphate + H2O <=> D-Fructose 6-phosphate + Orthophosphate (R00762, EC 3.1.3.11). Catalysed by fructose-1,6-bisphosphatase I: LPJ38_15680; fructose-1,6-bisphosphatase II / sedoheptulose-1,7-bisphosphatase: glpX (LPJ38_23670).

Pyruvate oxidation, pyruvate => acetyl-CoA (module M00307, complete in this genome)
(1) Pyruvate + Thiamin diphosphate => 2-(alpha-Hydroxyethyl)thiamine diphosphate. Pyruvate + Thiamin diphosphate <=> 2-(alpha-Hydroxyethyl)thiamine diphosphate + CO2 (R00014, EC 1.2.4.1). Catalysed by pyruvate dehydrogenase E1 component subunit alpha: pdhA (LPJ38_25725); pyruvate dehydrogenase E1 component subunit beta: LPJ38_25720; pyruvate dehydrogenase E1 component: LPJ38_17150, aceE (LPJ38_19835).
(2) 2-(alpha-Hydroxyethyl)thiamine diphosphate + Enzyme N6-(lipoyl)lysine <=> [Dihydrolipoyllysine-residue acetyltransferase] S-acetyldihydrolipoyllysine + Thiamin diphosphate (R03270, EC 1.2.4.1). Catalysed by pyruvate dehydrogenase E1 component subunit alpha: pdhA; pyruvate dehydrogenase E1 component subunit beta: LPJ38_25720; pyruvate dehydrogenase E1 component: LPJ38_17150, aceE.
(3) [Dihydrolipoyllysine-residue acetyltransferase] S-acetyldihydrolipoyllysine <=> Acetyl-CoA + Enzyme N6-(dihydrolipoyl)lysine. Acetyl-CoA + Enzyme N6-(dihydrolipoyl)lysine <=> CoA + [Dihydrolipoyllysine-residue acetyltransferase] S-acetyldihydrolipoyllysine (R02569, EC 2.3.1.12). Catalysed by pyruvate dehydrogenase E2 component (dihydrolipoyllysine-residue acetyltransferase): LPJ38_19840, LPJ38_25705.
  Alternative to steps 1-3: Pyruvate => Acetyl-CoA. Pyruvate + CoA + NAD+ <=> Acetyl-CoA + CO2 + NADH + H+ (R00209, EC 1.2.1.104). Catalysed by pyruvate dehydrogenase E1 component subunit alpha: pdhA; pyruvate dehydrogenase E1 component subunit beta: LPJ38_25720; pyruvate dehydrogenase E1 component: LPJ38_17150, aceE; dihydrolipoyl dehydrogenase: lpdA (LPJ38_19845), lpdA (LPJ38_25700), lpdA (LPJ38_05315); pyruvate dehydrogenase E2 component (dihydrolipoyllysine-residue acetyltransferase): LPJ38_19840, LPJ38_25705. Alternatively: 2 Reduced ferredoxin + Acetyl-CoA + CO2 + 2 H+ <=> 2 Oxidized ferredoxin + Pyruvate + CoA (R01196, EC 1.2.7.11). Catalysed by 2-oxoglutarate/2-oxoacid ferredoxin oxidoreductase subunit alpha: LPJ38_13745; 2-oxoglutarate/2-oxoacid ferredoxin oxidoreductase subunit beta: LPJ38_13740.
(4) Enzyme N6-(dihydrolipoyl)lysine <=> Enzyme N6-(lipoyl)lysine. Enzyme N6-(dihydrolipoyl)lysine + NAD+ <=> Enzyme N6-(lipoyl)lysine + NADH + H+ (R07618, EC 1.8.1.4). Catalysed by dihydrolipoyl dehydrogenase: lpdA.

Further reactions
  alpha-D-Glucose <=> beta-D-Glucose (R01602, EC 5.1.3.3). Catalysed by aldose 1-epimerase: LPJ38_18940.
  beta-D-Glucose => beta-D-Glucose 6-phosphate. ATP + beta-D-Glucose <=> ADP + beta-D-Glucose 6-phosphate (R01600, EC 2.7.1.2). Catalysed by glucokinase: glk.
  alpha-D-Glucose 6-phosphate <=> beta-D-Glucose 6-phosphate (R02739, EC 5.3.1.9). Catalysed by transaldolase / glucose-6-phosphate isomerase: LPJ38_13680.
  alpha-D-Glucose 6-phosphate <=> beta-D-Fructose 6-phosphate (R02740, EC 5.3.1.9). Catalysed by transaldolase / glucose-6-phosphate isomerase: LPJ38_13680.
  Pyruvate <=> Phosphoenolpyruvate. ATP + Pyruvate + H2O <=> AMP + Phosphoenolpyruvate + Orthophosphate (R00199, EC 2.7.9.2). Catalysed by pyruvate, water dikinase: ppsA (LPJ38_29365).
  Pyruvate <=> Phosphoenolpyruvate. ATP + Pyruvate + Orthophosphate <=> AMP + Phosphoenolpyruvate + Diphosphate (R00206, EC 2.7.9.1). Catalysed by pyruvate, orthophosphate dikinase: ppdK (LPJ38_15485).
  Acetyl-CoA => Acetate. ATP + Acetate + CoA <=> ADP + Acetyl-CoA + Orthophosphate (R00229, EC 6.2.1.13). Catalysed by acetate---CoA ligase (ADP-forming): LPJ38_08185.
  Acetate => Acetyl-CoA. ATP + Acetate + CoA <=> AMP + Diphosphate + Acetyl-CoA (R00235, EC 6.2.1.1). Catalysed by acetyl-CoA synthetase: LPJ38_21905, acs (LPJ38_04675), LPJ38_11160.
  Acetaldehyde <=> Acetate. Acetaldehyde + NAD+ + H2O <=> Acetate + NADH + H+ (R00710, EC 1.2.1.3). Catalysed by aldehyde dehydrogenase (NAD+): LPJ38_17155, LPJ38_21060, LPJ38_10000.
  Acetaldehyde <=> Acetate. Acetaldehyde + NADP+ + H2O <=> Acetate + NADPH + H+ (R00711, EC 1.2.1.-). Catalysed by aldehyde dehydrogenase: LPJ38_25730.
  Ethanol <=> Acetaldehyde. Ethanol + NAD+ <=> Acetaldehyde + NADH + H+ (R00754, EC 1.1.1.1). Catalysed by S-(hydroxymethyl)glutathione dehydrogenase / alcohol dehydrogenase: LPJ38_32955, LPJ38_00895; alcohol dehydrogenase, propanol-preferring: LPJ38_29100, LPJ38_16950, LPJ38_22515.
  D-Glucose 1-phosphate => alpha-D-Glucose. D-Glucose 1-phosphate + H2O <=> alpha-D-Glucose + Orthophosphate (R00947, EC 3.1.3.10). Catalysed by glucose-1-phosphatase: LPJ38_25855.
  D-Glucose 1-phosphate <=> alpha-D-Glucose 6-phosphate (R00959, EC 5.4.2.2). Catalysed by phosphoglucomutase: pgm (LPJ38_33960); phosphomannomutase / phosphoglucomutase: LPJ38_07985, LPJ38_07440.
  Ethanol <=> Acetaldehyde. Ethanol + 2 Ferricytochrome c <=> 2 Ferrocytochrome c + Acetaldehyde + 2 H+ (R05198, EC 1.1.2.8). Catalysed by alcohol dehydrogenase (cytochrome c): LPJ38_32910, LPJ38_32980.

Compounds on the reference map, across all species
Pyruvate; Acetyl-CoA; D-Glucose; Acetate; Oxaloacetate; Thiamin diphosphate; Phosphoenolpyruvate; Acetaldehyde; D-Fructose 6-phosphate; D-Glucose 1-phosphate; Glycerone phosphate; D-Glyceraldehyde 3-phosphate; (S)-Lactate; 3-Phospho-D-glycerate; beta-D-Glucose; 3-Phospho-D-glyceroyl phosphate; alpha-D-Glucose; D-Fructose 1,6-bisphosphate; Ethanol; 2-Phospho-D-glycerate; alpha-D-Glucose 6-phosphate; 2,3-Bisphospho-D-glycerate; beta-D-Glucose 6-phosphate; Salicin; 2-(alpha-Hydroxyethyl)thiamine diphosphate; Arbutin; Arbutin 6-phosphate; Salicin 6-phosphate; Enzyme N6-(lipoyl)lysine; Enzyme N6-(dihydrolipoyl)lysine; [Dihydrolipoyllysine-residue acetyltransferase] S-acetyldihydrolipoyllysine

Modules complete in this genome
  Glycolysis, core module involving three-carbon compounds (M00002)
  Gluconeogenesis, oxaloacetate => fructose-6P (M00003)
  Glycolysis (Embden-Meyerhof pathway), glucose => pyruvate (M00001)
  Pyruvate oxidation, pyruvate => acetyl-CoA (M00307)

Related pathways
  Citrate cycle (TCA cycle); Pentose phosphate pathway; Starch and sucrose metabolism; Pyruvate metabolism; Propanoate metabolism; Carbon fixation by Calvin cycle
